Organism: Trifolium pratense
Source: MapMan bin assignment (PLAZA 5.0)

Genes assigned to this bin (19):
TPR.G1883, TPR.G39128, TPR.G33928, TPR.G5020, TPR.G36849, TPR.G3030, TPR.G15374, TPR.G18905, TPR.G35695, TPR.G16214, TPR.G2223, TPR.G13196, TPR.G37534, TPR.G16178, TPR.G1053, TPR.G11291, TPR.G1810, TPR.G12030, TPR.G22475

MapMan bin: Protein modification > phosphorylation > atypical protein kinase (ABC1)
Identifier: 18.4.22
Parent bin: Protein modification > phosphorylation
